TCA cycle VIII (Chlamydia) in Pylaiella littoralis
Subsystem of phaeogem Pylaiella littoralis, a genome-scale metabolic model of Pylaiella littoralis. It holds 6 reactions and 22 genes.

- 2-oxoglutarate + CoA + NAD+ → succinyl-CoA + CO2 + NADH in the cytosol. 2-oxoglutarate dehydrogenase complex, encoded by P_littoralis_Contig15_174_1.
- succinate + CoA + ATP ⇌ ADP + phosphate + succinyl-CoA in the cytosol. Succinate:CoA ligase (ADP-forming), encoded by (P_littoralis_Contig573_34_1) or (P_littoralis_Contig1074_11_1).
- L-aspartate + 2-oxoglutarate ⇌ oxaloacetate + L-glutamate in the cytosol. L-Aspartate:2-oxoglutarate aminotransferase, encoded by (P_littoralis_Contig159_52_1) or (P_littoralis_Contig239_5_1) or (P_littoralis_Contig1455_8_1) or (P_littoralis_Contig97_93_2) or (P_littoralis_Contig116_118_4).
- (S)-malate + NAD+ ⇌ oxaloacetate + NADH + H+ in the cytosol. (S)-malate:NAD+ oxidoreductase, encoded by (P_littoralis_Contig65_30_2) or (P_littoralis_Contig23_117_3) or (P_littoralis_Contig543_39_1) or (P_littoralis_Contig548_13_1) or (P_littoralis_Contig36_151_1) or (P_littoralis_Contig36_151_1 and P_littoralis_Contig543_39_1) or (P_littoralis_Contig543_28_2).
- (S)-malate ⇌ fumarate + H2O in the cytosol. (S)-Malate hydro-lyase, encoded by (P_littoralis_Contig923_16_5) or (P_littoralis_Contig11_9_2) or (P_littoralis_Contig750_8_1).
- succinate + an electron-transfer quinone ⇌ an electron-transfer quinol + fumarate in the cytosol. RXN-14971, encoded by (P_littoralis_Contig588_37_1) or (P_littoralis_Contig1204_7_1) or (P_littoralis_Contig980_15_1) or (P_littoralis_Contig35_190_1) or (P_littoralis_Contig137_25_1).